Arginine and proline metabolism - Sulfurovum sp. NBC37-1
KEGG pathway sun00330
Organism: Sulfurovum sp. NBC37-1 (Prokaryotes > Bacteria > Campylobacterota > Sulfurovum)
Genes are placed on KEGG's reference pathway by orthology. The organism may not use every step.
Class: Metabolism > Amino acid metabolism

## Proline biosynthesis, glutamate => proline (module M00015, complete in this genome)
Step 1: L-Glutamate => L-Glutamyl 5-phosphate. ATP + L-Glutamate <=> ADP + L-Glutamyl 5-phosphate (R00239, EC 2.7.2.11). Catalysed by glutamate 5-kinase: SUN_1781.
Step 2: L-Glutamyl 5-phosphate => L-Glutamate 5-semialdehyde. L-Glutamate 5-semialdehyde + Orthophosphate + NADP+ <=> L-Glutamyl 5-phosphate + NADPH + H+ (R03313, EC 1.2.1.41). Catalysed by glutamate-5-semialdehyde dehydrogenase: proA (SUN_1760).
Step 3: L-Glutamate 5-semialdehyde <=> (S)-1-Pyrroline-5-carboxylate. L-Glutamate 5-semialdehyde <=> (S)-1-Pyrroline-5-carboxylate + H2O (R03314). Non-enzymatic.
Step 4: (S)-1-Pyrroline-5-carboxylate <=> L-Proline. L-Proline + NADP+ <=> (S)-1-Pyrroline-5-carboxylate + NADPH + H+ (R01251, EC 1.5.1.2). Catalysed by pyrroline-5-carboxylate reductase: proC (SUN_1761).

## Further reactions
- L-Arginine => Agmatine. L-Arginine <=> Agmatine + CO2 (R00566, EC 4.1.1.19). Catalysed by arginine decarboxylase: speA (SUN_1360).
- (S)-1-Pyrroline-5-carboxylate <=> L-Proline. L-Proline + NAD+ <=> (S)-1-Pyrroline-5-carboxylate + NADH + H+ (R01248, EC 1.5.1.2). Catalysed by pyrroline-5-carboxylate reductase: proC.
- L-Arginine => L-Arginine phosphate. ATP + L-Arginine <=> ADP + L-Arginine phosphate (R00554, EC 2.7.3.3). Catalysed by arginine kinase: SUN_1812.
- Agmatine => N-Carbamoylputrescine. Agmatine + H2O <=> N-Carbamoylputrescine + Ammonia (R01416, EC 3.5.3.12). Catalysed by agmatine deiminase: SUN_2124.
- N-Carbamoylputrescine => Putrescine. N-Carbamoylputrescine + H2O <=> Putrescine + CO2 + Ammonia (R01152, EC 3.5.1.53). Catalysed by N-carbamoylputrescine amidase: SUN_2125.
- Carboxyspermidine => Spermidine. Carboxyspermidine <=> Spermidine + CO2 (R09081, EC 4.1.1.96). Catalysed by carboxynorspermidine decarboxylase: SUN_1574.
- Agmatine => N1-[(S)-3-amino-3-carboxypropyl]agmatine. N1-[(S)-3-amino-3-carboxypropyl]agmatine + NADP+ + H2O <=> Agmatine + L-Aspartate 4-semialdehyde + NADPH + H+ (R13291, EC 1.5.1.55). Catalysed by carboxyaminopropylagmatine dehydrogenase: SUN_1368.
- N1-[(S)-3-amino-3-carboxypropyl]agmatine => N1-(3-Aminopropyl)agmatine. N1-[(S)-3-amino-3-carboxypropyl]agmatine <=> N1-(3-Aminopropyl)agmatine + CO2 (R13284, EC 4.1.1.127). Catalysed by carboxyaminopropylagmatine decarboxylase: SUN_1574.
- L-1-Pyrroline-3-hydroxy-5-carboxylate => Hydroxyproline. Hydroxyproline + NAD+ <=> L-1-Pyrroline-3-hydroxy-5-carboxylate + NADH + H+ (R03291, EC 1.5.1.2). Catalysed by pyrroline-5-carboxylate reductase: proC.
- L-1-Pyrroline-3-hydroxy-5-carboxylate => Hydroxyproline. Hydroxyproline + NADP+ <=> L-1-Pyrroline-3-hydroxy-5-carboxylate + NADPH + H+ (R03293, EC 1.5.1.2). Catalysed by pyrroline-5-carboxylate reductase: proC.
- L-erythro-4-Hydroxyglutamate => (4R)-4-Hydroxy-2-oxoglutarate. L-erythro-4-Hydroxyglutamate + 2-Oxoglutarate <=> (4R)-4-Hydroxy-2-oxoglutarate + L-Glutamate (R05052, EC 2.6.1.1). Catalysed by aspartate aminotransferase: SUN_1362.
- Carboxynorspermidine => Norspermidine. Carboxynorspermidine <=> Norspermidine + CO2 (R09082, EC 4.1.1.96). Catalysed by carboxynorspermidine decarboxylase: SUN_1574.

## Compounds on the reference map, across all species
Peptide; S-Adenosyl-L-methionine; Pyruvate; L-Glutamate; Glyoxylate; L-Arginine; L-Ornithine; Urea; Putrescine; L-Proline; Agmatine; Sarcosine; p-Coumaroyl-CoA; Creatine; Spermidine; 4-Aminobutanoate; Feruloyl-CoA; 5-Aminopentanoate; N-Carbamoylputrescine; L-Aspartate 4-semialdehyde; Nitric oxide; 4-Aminobutyraldehyde; Guanidinoacetate; Spermine; D-Proline; Creatinine; Homocarnosine; 1,3-Diaminopropane; 4-Guanidinobutanoate; N-Carbamoylsarcosine; 5-Amino-2-oxopentanoic acid; S-Adenosylmethioninamine; Hydroxyproline; L-Glutamate 5-semialdehyde; N-Acetyl-L-glutamate 5-semialdehyde; Nopaline; Phosphocreatine; N-Methylhydantoin; 4-Guanidinobutanal; N-Acetylputrescine; 4-Acetamidobutanoate; 4-Guanidinobutanamide; Phosphoguanidinoacetate; L-Glutamyl 5-phosphate; N2-Succinyl-L-arginine; Norspermidine; N2-Succinyl-L-ornithine; 1-Pyrroline-2-carboxylate; 5-Guanidino-2-oxopentanoate; (S)-1-Pyrroline-5-carboxylate; Octopine; L-1-Pyrroline-3-hydroxy-5-carboxylate; trans-3-Hydroxy-L-proline; N-Succinyl-L-glutamate; N-Succinyl-L-glutamate 5-semialdehyde; N(omega)-Hydroxyarginine; N4-Acetylaminobutanal; L-4-Hydroxyglutamate semialdehyde; L-Arginine phosphate; (4R)-4-Hydroxy-2-oxoglutarate; L-erythro-4-Hydroxyglutamate; Feruloylputrescine; gamma-L-Glutamylputrescine; gamma-Glutamyl-gamma-aminobutyraldehyde; 4-(L-gamma-Glutamylamino)butanoate; Carboxyspermidine; Carboxynorspermidine; p-Coumaroylputrescine; cis-3-Hydroxy-L-proline; N1-(3-Aminopropyl)agmatine; N1-[(S)-3-amino-3-carboxypropyl]agmatine

## Modules complete in this genome
- Proline biosynthesis, glutamate => proline (M00015)

## Related pathways
- Citrate cycle (TCA cycle); Arginine biosynthesis; Alanine, aspartate and glutamate metabolism; Glycine, serine and threonine metabolism; Cysteine and methionine metabolism; beta-Alanine metabolism; D-Amino acid metabolism; Glutathione metabolism; Glyoxylate and dicarboxylate metabolism; Butanoate metabolism; Pantothenate and CoA biosynthesis
